Organism: Teratosphaeria nubilosa. Proteins placed by automatic annotation (unreviewed entries).

Member: sphingolipid 4-desaturase (EC 1.14.19.17). Genes: EJ03DRAFT_300523 (A0A6G1KYK1)
  an N-acylsphinganine + 2 Fe(II)-[cytochrome b5] + O2 + 2 H(+) = an N-acylsphing-4-enine + 2 Fe(III)-[cytochrome b5] + 2 H2O [RHEA:46544]
Other members. Genes: EJ03DRAFT_344951 (A0A6G1L370), EJ03DRAFT_291327 (A0A6G1LBY7)

Pathway: sphingolipid metabolism (lipid metabolism) in Teratosphaeria nubilosa.
